One subsystem of AGORA2 Enterococcus faecalis ERR2230084, a genome-scale metabolic model of Enterococcus faecalis ERR2230084, version 2.01: 18 reactions and 2 genes.

- L-alanyl-L-aspartate + Water <-> L-alanine + L-aspartate in the cytosol. Hydrolysis of L-alanyl-L-aspartate (EC 3.4.11.23), encoded by ERR2230084.contigs.RAST.CDS.1095 or ERR2230084.contigs.RAST.CDS.786.
- L-alanyl-L-glutamine + Water <-> L-alanine + L-glutamine in the cytosol. Hydrolysis of L-alanyl-L-glutamine (EC 3.4.11.23), encoded by ERR2230084.contigs.RAST.CDS.1095 or ERR2230084.contigs.RAST.CDS.786.
- L-alanyl-L-glutamate + Water <-> L-alanine + L-glutamate in the cytosol. Hydrolysis of L-alanyl-L-glutamate (EC 3.4.11.23), encoded by ERR2230084.contigs.RAST.CDS.1095 or ERR2230084.contigs.RAST.CDS.786.
- L-alanylglycine + Water <-> L-alanine + Glycine in the cytosol. Hydrolysis of L-alanylglycine (EC 3.4.11.23), encoded by ERR2230084.contigs.RAST.CDS.1095 or ERR2230084.contigs.RAST.CDS.786.
- L-alanyl-L-histidine + Water <-> L-alanine + L-histidine in the cytosol. Hydrolysis of L-alanyl-L-histidine (EC 3.4.11.23), encoded by ERR2230084.contigs.RAST.CDS.1095 or ERR2230084.contigs.RAST.CDS.786.
- L-alanyl-L-leucine + Water <-> L-alanine + L-leucine in the cytosol. Hydrolysis of L-alanyl-L-leucine (EC 3.4.11.23), encoded by ERR2230084.contigs.RAST.CDS.1095 or ERR2230084.contigs.RAST.CDS.786.
- L-alanyl-L-threonine + Water <-> L-alanine + L-threonine in the cytosol. Hydrolysis of L-alanyl-L-threonine (EC 3.4.11.23), encoded by ERR2230084.contigs.RAST.CDS.1095 or ERR2230084.contigs.RAST.CDS.786.
- Water + L-methionyl-L-alanine <-> L-alanine + L-methionine in the cytosol. Hydrolysis of L-methionyl-L-alanine (EC 3.4.11.23), encoded by ERR2230084.contigs.RAST.CDS.1095 or ERR2230084.contigs.RAST.CDS.786.
- Glycyl-L-methionine + Water <-> Glycine + L-methionine in the cytosol. Hydrolysis of Glycyl-L-methionine (EC 3.4.11.23), encoded by ERR2230084.contigs.RAST.CDS.1095 or ERR2230084.contigs.RAST.CDS.786.
- Glycyl-L-asparagine + Water <-> L-asparagine + Glycine in the cytosol. Hydrolysis of Glycyl-L-asparagine (EC 3.4.11.23), encoded by ERR2230084.contigs.RAST.CDS.1095 or ERR2230084.contigs.RAST.CDS.786.
- Glycyl-L-aspartate + Water <-> L-aspartate + Glycine in the cytosol. Hydrolysis of Glycyl-L-aspartate (EC 3.4.11.23), encoded by ERR2230084.contigs.RAST.CDS.1095 or ERR2230084.contigs.RAST.CDS.786.
- Glycyl-L-glutamine + Water <-> L-glutamine + Glycine in the cytosol. Hydrolysis of Glycyl-L-glutamine (EC 3.4.11.23), encoded by ERR2230084.contigs.RAST.CDS.1095 or ERR2230084.contigs.RAST.CDS.786.
- Glycyl-L-glutamate + Water <-> L-glutamate + Glycine in the cytosol. Hydrolysis of Glycyl-L-glutamate (EC 3.4.11.23), encoded by ERR2230084.contigs.RAST.CDS.1095 or ERR2230084.contigs.RAST.CDS.786.
- Glycylleucine + Water <-> Glycine + L-leucine in the cytosol. Hydrolysis of Glycylleucine (EC 3.4.11.2), encoded by ERR2230084.contigs.RAST.CDS.1095 or ERR2230084.contigs.RAST.CDS.786.
- Glycylphenylalanine + Water <-> Glycine + L-phenylalanine in the cytosol. Hydrolysis of Glycylphenylalanine (EC 3.4.11.2), encoded by ERR2230084.contigs.RAST.CDS.1095 or ERR2230084.contigs.RAST.CDS.786.
- Glycylproline + Water <-> Glycine + L-proline in the cytosol. Hydrolysis of Prolylglycine (EC 3.4.13.18), encoded by ERR2230084.contigs.RAST.CDS.1095 or ERR2230084.contigs.RAST.CDS.786.
- Glycyl-L-tyrosine + Water <-> Glycine + L-tyrosine in the cytosol. Hydrolysis of Glycyl-L-tyrosine (EC 3.4.11.23), encoded by ERR2230084.contigs.RAST.CDS.1095 or ERR2230084.contigs.RAST.CDS.786.
- Gly-Cys + Water -> L-cysteine + Glycine in the cytosol. Gly-Cys aminopeptidase, encoded by ERR2230084.contigs.RAST.CDS.1095 or ERR2230084.contigs.RAST.CDS.786.

Genes: ERR2230084.contigs.RAST.CDS.1095, ERR2230084.contigs.RAST.CDS.786

Subsystem: Peptide metabolism